L-glutamate biosynthesis via GLT pathway in Fusarium poae

Class: Amino-acid biosynthesis. Proteins placed by automatic annotation (unreviewed entries).

Sub-pathway: L-glutamate from 2-oxoglutarate and L-glutamine (NAD(+) route)
Step 1 of 1: glutamate synthase (NADH) (EC 1.4.1.14). Genes: FPOA_01478 (A0A1B8B4A7)
  2 L-glutamate + NAD(+) = L-glutamine + 2-oxoglutarate + NADH + H(+) [RHEA:13753]
